A KEGG organism pathway
Organism: Breviolum minutum Mf 1.05b.01 (Symbiodinium minutum Mf 1.05b.01) (Eukaryotes > Eukaryota > Sar > Alveolata)
Derived from the reference map by orthology, which does not show that the pathway is active here.

Reactions:
L-Aspartate => 4-Phospho-L-aspartate. ATP + L-Aspartate <=> ADP + 4-Phospho-L-aspartate (R00480, EC 2.7.2.4). Catalysed by aspartate kinase: symbB.v1.2.017803.t1 (v1.2.017803.t1); bifunctional aspartokinase / homoserine dehydrogenase 1: symbB.v1.2.024647.t1 (v1.2.024647.t1), symbB.v1.2.003412.t1 (v1.2.003412.t1), symbB.v1.2.003791.t1 (v1.2.003791.t1).
Sulfate => Adenylyl sulfate. ATP + Sulfate <=> Diphosphate + Adenylyl sulfate (R00529, EC 2.7.7.4). Catalysed by sulfate adenylyltransferase: symbB.v1.2.038713.t1 (v1.2.038713.t1).
Pyruvate + L-Aspartate 4-semialdehyde => (2S,4S)-4-Hydroxy-2,3,4,5-tetrahydrodipicolinate. L-Aspartate 4-semialdehyde + Pyruvate <=> (2S,4S)-4-Hydroxy-2,3,4,5-tetrahydrodipicolinate + H2O (R10147, EC 4.3.3.7). Catalysed by 4-hydroxy-tetrahydrodipicolinate synthase: symbB.v1.2.006479.t1 (v1.2.006479.t1).
(2S,4S)-4-Hydroxy-2,3,4,5-tetrahydrodipicolinate => 2,3,4,5-Tetrahydrodipicolinate. 2,3,4,5-Tetrahydrodipicolinate + NAD+ + H2O <=> (2S,4S)-4-Hydroxy-2,3,4,5-tetrahydrodipicolinate + NADH + H+ (R04198, EC 1.17.1.8). Catalysed by 4-hydroxy-tetrahydrodipicolinate reductase: symbB.v1.2.017862.t1 (v1.2.017862.t1).
(2S,4S)-4-Hydroxy-2,3,4,5-tetrahydrodipicolinate => 2,3,4,5-Tetrahydrodipicolinate. 2,3,4,5-Tetrahydrodipicolinate + NADP+ + H2O <=> (2S,4S)-4-Hydroxy-2,3,4,5-tetrahydrodipicolinate + NADPH + H+ (R04199, EC 1.17.1.8). Catalysed by 4-hydroxy-tetrahydrodipicolinate reductase: symbB.v1.2.017862.t1.

Other genes on the map:
symbB.v1.2.028775.t1 (v1.2.028775.t1): - [K00133; EC 1.2.1.11]

This pathway is Monobactam biosynthesis - Breviolum minutum Mf 1.05b.01 (Symbiodinium minutum Mf 1.05b.01).
KEGG pathway smin00261
Class: Metabolism > Biosynthesis of other secondary metabolites
